Isopentenyl diphosphate biosynthesis via mevalonate pathway in Coniosporium apollinis CBS 100218

Class: Isoprenoid biosynthesis. Proteins placed by automatic annotation (unreviewed entries).

Sub-pathway: isopentenyl diphosphate from (R)-mevalonate
Step 1 of 3: mevalonate kinase (EC 2.7.1.36). Genes: W97_04270 (R7YT20)
  (R)-mevalonate + ATP = (R)-5-phosphomevalonate + ADP + H(+) [RHEA:17065]
Step 2 of 3: phosphomevalonate kinase (EC 2.7.4.2). Genes: W97_00419 (R7YH24)
  (R)-5-phosphomevalonate + ATP = (R)-5-diphosphomevalonate + ADP [RHEA:16341]
Step 3 of 3: diphosphomevalonate decarboxylase (EC 4.1.1.33). Genes: W97_01955 (R7YLE9)
  (R)-5-diphosphomevalonate + ATP = isopentenyl diphosphate + ADP + CO2 + phosphate [RHEA:23732]
